A KEGG organism pathway
Organism: Phototrophicus methaneseepsis (Prokaryotes > Bacteria > Chloroflexota > Phototrophicus)
Derived from the reference map by orthology, which does not show that the pathway is active here.

Reaction sequence 1
1. Propanoyl-CoA => (S)-Methylmalonyl-CoA. ATP + Propanoyl-CoA + HCO3- <=> ADP + Orthophosphate + (S)-Methylmalonyl-CoA (R01859, EC 6.4.1.3). Catalysed by propionyl-CoA carboxylase beta subunit: G4Y79_19460.
2. (S)-Methylmalonyl-CoA <=> (R)-Methylmalonyl-CoA. (R)-Methylmalonyl-CoA <=> (S)-Methylmalonyl-CoA (R02765, EC 5.1.99.1). Catalysed by methylmalonyl-CoA/ethylmalonyl-CoA epimerase: mce (G4Y79_19425).
3. (R)-Methylmalonyl-CoA <=> Succinyl-CoA (R00833, EC 5.4.99.2). Catalysed by methylmalonyl-CoA mutase: scpA (G4Y79_16950), G4Y79_16955.

Further reactions
* 3-Oxopropanoate => Acetyl-CoA. 3-Oxopropanoate + CoA + NAD+ <=> Acetyl-CoA + CO2 + NADH + H+ (R00705, EC 1.2.1.18, 1.2.1.27). Catalysed by malonate-semialdehyde dehydrogenase (acetylating) / methylmalonate-semialdehyde dehydrogenase: G4Y79_05455.
* 3-Oxopropanoate => Acetyl-CoA. 3-Oxopropanoate + CoA + NADP+ <=> Acetyl-CoA + CO2 + NADPH + H+ (R00706, EC 1.2.1.18). Catalysed by malonate-semialdehyde dehydrogenase (acetylating) / methylmalonate-semialdehyde dehydrogenase: G4Y79_05455.
* (Z)-But-2-ene-1,2,3-tricarboxylate <=> (2S,3R)-3-Hydroxybutane-1,2,3-tricarboxylate. (2S,3R)-3-Hydroxybutane-1,2,3-tricarboxylate <=> (Z)-But-2-ene-1,2,3-tricarboxylate + H2O (R04425, EC 4.2.1.99). Catalysed by aconitate hydratase A / 2-methylisocitrate dehydratase: acnA (G4Y79_12695).
* Thiamin diphosphate + 2-Oxobutanoate => 2-(alpha-Hydroxypropyl)thiamine diphosphate. 2-Oxobutanoate + Thiamin diphosphate <=> 2-(alpha-Hydroxypropyl)thiamine diphosphate + CO2 (R10996, EC 1.2.4.4). Catalysed by 2-oxoisovalerate dehydrogenase E1 component subunit alpha: G4Y79_20265; 2-oxoisovalerate dehydrogenase E1 component subunit beta: G4Y79_20270.
* 2-(alpha-Hydroxypropyl)thiamine diphosphate + Enzyme N6-(lipoyl)lysine <=> Enzyme N6-(S-propyldihydrolipoyl)lysine + Thiamin diphosphate (R10997, EC 1.2.4.4). Catalysed by 2-oxoisovalerate dehydrogenase E1 component subunit alpha: G4Y79_20265; 2-oxoisovalerate dehydrogenase E1 component subunit beta: G4Y79_20270.
* Enzyme N6-(S-propyldihydrolipoyl)lysine => Enzyme N6-(dihydrolipoyl)lysine + Propanoyl-CoA. Propanoyl-CoA + Enzyme N6-(dihydrolipoyl)lysine <=> CoA + Enzyme N6-(S-propyldihydrolipoyl)lysine (R10998, EC 2.3.1.168). Catalysed by 2-oxoisovalerate dehydrogenase E2 component (dihydrolipoyl transacylase): G4Y79_20275.
* Enzyme N6-(dihydrolipoyl)lysine => Enzyme N6-(lipoyl)lysine. Enzyme N6-(dihydrolipoyl)lysine + NAD+ <=> Enzyme N6-(lipoyl)lysine + NADH + H+ (R07618, EC 1.8.1.4). Catalysed by dihydrolipoyl dehydrogenase: lpdA (G4Y79_20290).
* beta-Alanine <=> 3-Oxopropanoate. beta-Alanine + 2-Oxoglutarate <=> 3-Oxopropanoate + L-Glutamate (R00908, EC 2.6.1.19). Catalysed by 4-aminobutyrate aminotransferase: G4Y79_05450, G4Y79_15835.
* Acetyl-CoA => Malonyl-CoA. ATP + Acetyl-CoA + HCO3- <=> ADP + Orthophosphate + Malonyl-CoA (R00742, EC 6.4.1.2). Catalysed by acetyl-CoA carboxylase, biotin carboxylase subunit: accC (G4Y79_19465).
* (S)-Methylmalonate semialdehyde => Propanoyl-CoA. (S)-Methylmalonate semialdehyde + CoA + NAD+ <=> Propanoyl-CoA + CO2 + NADH + H+ (R00935, EC 1.2.1.27). Catalysed by malonate-semialdehyde dehydrogenase (acetylating) / methylmalonate-semialdehyde dehydrogenase: G4Y79_05455.
* Succinate <=> Succinyl-CoA. ATP + Succinate + CoA <=> ADP + Orthophosphate + Succinyl-CoA (R00405, EC 6.2.1.5). Catalysed by succinyl-CoA synthetase alpha subunit: sucD (G4Y79_23720); succinyl-CoA synthetase beta subunit: sucC (G4Y79_23725).
* 2-Hydroxybutanoic acid <=> 2-Oxobutanoate. 2-Hydroxybutanoic acid + NAD+ <=> 2-Oxobutanoate + NADH + H+ (R01000, EC 1.1.1.27). Catalysed by L-lactate dehydrogenase: G4Y79_17100.
* Glycerone phosphate => Methylglyoxal. Glycerone phosphate <=> Methylglyoxal + Orthophosphate (R01016, EC 4.2.3.3). Catalysed by methylglyoxal synthase: G4Y79_19045.
* (S)-Lactaldehyde <=> Methylglyoxal. (S)-Lactaldehyde + NADP+ <=> Methylglyoxal + NADPH + H+ (R02260, EC 1.1.1.283). Catalysed by methylglyoxal/glyoxal reductase: G4Y79_19280.

The pathway described above: Propanoate metabolism - Phototrophicus methaneseepsis
KEGG pathway pmet00640
Class: Metabolism > Carbohydrate metabolism
